Benzoate degradation in Ricinus communis
Subsystem of Path2Models BMID000000141336, a genome-scale metabolic model of Ricinus communis. It holds 3 reactions and 5 genes.
The model assigns no subsystems; reactions are grouped by the KEGG pathway of their KEGG reaction, so a group may be only a fragment of its pathway. Arrows are two-way because the pipeline did not curate directions.

- H2O + crotonoyl-CoA(4-) <-> (S)-3-hydroxybutanoyl-CoA(4-) in the intracellular. (S)-3-Hydroxybutanoyl-CoA hydro-lyase (EC 4.2.1.-, 4.2.1.116, 4.2.1.17, 4.2.1.55), encoded by LOC8268345 [RCOM_1052220].
- H(+) + acetoacetyl-CoA(4-) + NADPH <-> (S)-3-hydroxybutanoyl-CoA(4-) + NADP(+) in the intracellular. (S)-3-Hydroxybutanoyl-CoA:NADP+ oxidoreductase (EC 1.1.1.157, 1.1.1.35), encoded by LOC8277278 [RCOM_0589820] or LOC8268345 [RCOM_1052220].
- CoA + acetoacetyl-CoA(4-) <-> 2 acetyl-CoA(4-) in the intracellular. Acetyl-CoA:acetyl-CoA C-acetyltransferase (EC 2.3.1.16, 2.3.1.9), encoded by LOC8289695 [RCOM_0690990] or LOC8280756 [RCOM_0860740] or RCOM_1926900.